Riboflavin/FAD biosynthesis in Kribbella flavida DSM 17836

Genome GCF_000024345.1 (Actinomycetota); 8 of 12 orthologous groups present.

- ribA, GTP cyclohydrolase II (COG0807; EC 3.5.4.25): KFLA_RS25455 (WP_012922704.1, 410 aa)
  GTP + 4 H2O = 2,5-diamino-6-hydroxy-4-(5-phosphoribosylamino)-pyrimidine + formate + 2 phosphate + 3 H(+)
- RibD1, Diaminohydroxyphosphoribosylaminopyrimidine deaminase (COG0117; EC 3.5.4.26): KFLA_RS25470 (WP_012922707.1, 344 aa)
  2,5-diamino-6-hydroxy-4-(5-phosphoribosylamino)-pyrimidine + H2O + H(+) = 5-amino-6-(5-phospho-D-ribosylamino)uracil + NH4(+)
- RibD2, 5-amino-6-(5-phosphoribosylamino)uracil reductase (COG1985; EC 1.1.1.193): KFLA_RS12380 (WP_012920132.1, 204 aa), KFLA_RS15650 (WP_012920778.1, 264 aa), KFLA_RS25470 (WP_012922707.1, 344 aa), KFLA_RS25640 (WP_012922740.1, 242 aa), KFLA_RS28825 (WP_012923366.1, 183 aa)
  5-amino-6-(5-phospho-D-ribitylamino)uracil + NADP(+) = 5-amino-6-(5-phospho-D-ribosylamino)uracil + NADPH + H(+)
- RibB, 3,4-dihydroxy-2-butanone 4-phosphate synthase (COG0108; EC 4.1.99.12): KFLA_RS01560 (WP_012917995.1, 403 aa), KFLA_RS25455 (WP_012922704.1, 410 aa)
  D-ribulose 5-phosphate = (2S)-2-hydroxy-3-oxobutyl phosphate + formate + H(+)
- RibE, 6,7-dimethyl-8-ribityllumazine synthase (COG0054; EC 2.5.1.78): KFLA_RS25450 (WP_237706589.1, 146 aa)
  (2S)-2-hydroxy-3-oxobutyl phosphate + 5-amino-6-(D-ribitylamino)uracil = 6,7-dimethyl-8-(1-D-ribityl)lumazine + phosphate + 2 H2O + H(+)
- RibC, Riboflavin synthase (COG0307; EC 2.5.1.9): KFLA_RS01560 (WP_012917995.1, 403 aa), KFLA_RS25465 (WP_012922706.1, 210 aa)
  2 6,7-dimethyl-8-(1-D-ribityl)lumazine + H(+) = 5-amino-6-(D-ribitylamino)uracil + riboflavin
- RibF1, FAD synthase (COG0196; EC 2.7.7.2): KFLA_RS14620 (WP_012920572.1, 323 aa)
  FMN + ATP + H(+) = FAD + diphosphate
- RibL, FAD synthase (COG0615; EC 2.7.7.2): KFLA_RS13665 (WP_012920382.1, 138 aa)
  FMN + ATP + H(+) = FAD + diphosphate
Not found in this genome: gch3 (COG2429), ArfB (COG1402), RibCA (COG1731), RifK (COG1339)
